MapMan bin: Nucleotide metabolism > pyrimidines
Species: Triticum aestivum
Database: MapMan bin assignment (PLAZA 5.0)
Identifier: 6.2
Parent bin: Nucleotide metabolism
Child terms with annotated genes: Nucleotide metabolism > pyrimidines > de novo biosynthesis (34); Nucleotide metabolism > pyrimidines > salvage pathway (12); Nucleotide metabolism > pyrimidines > phosphotransfers (13); Nucleotide metabolism > pyrimidines > catabolism (30)

Nucleotide metabolism > pyrimidines > de novo biosynthesis (34):
- LOC123047393 (dihydroorotate dehydrogenase (quinone), mitochondrial)
- LOC123055194 (dihydroorotate dehydrogenase (quinone), mitochondrial)
- LOC123061334 (carbamoyl-phosphate synthase large chain, chloroplastic)
- LOC123061493 (CTP synthase)
- LOC123061623 (CTP synthase)
- LOC123061925 (dihydroorotase, mitochondrial)
- LOC123069137 (CTP synthase)
- LOC123069957 (carbamoyl-phosphate synthase large chain, chloroplastic)
- LOC123070060 (CTP synthase)
- LOC123070130 (CTP synthase)
- LOC123070621 (dihydroorotase, mitochondrial)
- LOC123072517 (uridine 5'-monophosphate synthase-like)
- LOC123072520 (uridine 5'-monophosphate synthase)
- LOC123072523 (uridine 5'-monophosphate synthase)
- LOC123078414 (carbamoyl-phosphate synthase large chain, chloroplastic)
- LOC123078573 (CTP synthase)
- LOC123078691 (CTP synthase)
- LOC123080737 (uridine 5'-monophosphate synthase)
- LOC123080740 (uridine 5'-monophosphate synthase)
- LOC123102583 (CTP synthase)
- LOC123102911 (aspartate carbamoyltransferase, chloroplastic)
- LOC123103246 (carbamoyl-phosphate synthase small chain, chloroplastic)
- LOC123110771 (CTP synthase)
- LOC123111087 (aspartate carbamoyltransferase, chloroplastic)
- LOC123111435 (carbamoyl-phosphate synthase small chain, chloroplastic)
- LOC123119772 (CTP synthase)
- LOC123120027 (aspartate carbamoyltransferase, chloroplastic)
- LOC123120553 (carbamoyl-phosphate synthase small chain, chloroplastic)
- LOC123147533 (CTP synthase)
- LOC123148983 (CTP synthase)
- LOC123183209 (CTP synthase)
- LOC123183317 (CTP synthase)
- LOC123191029 (dihydroorotate dehydrogenase (quinone), mitochondrial)
- TraesCS3B03G0690200

Nucleotide metabolism > pyrimidines > salvage pathway (12):
LOC123058690, LOC123086638, LOC123091341, LOC123096314, LOC123104303, LOC123112559, LOC123122058, LOC123135740, LOC123151749, LOC123157184, LOC123166086, LOC123182225

Nucleotide metabolism > pyrimidines > phosphotransfers (13):
LOC123043242, LOC123044142, LOC123051111, LOC123052021, LOC123063591, LOC123065110, LOC123072733, LOC123077681, LOC123151068, LOC123156352, LOC123164113, LOC123187059, LOC123187890

Nucleotide metabolism > pyrimidines > catabolism (30):
LOC123046549, LOC123145434, LOC123113176, LOC123122052, LOC100682403, LOC123128329, LOC123098594, LOC123094831, LOC123122701, LOC123104297, LOC123098675, LOC123104889, LOC123084763, LOC123099923, LOC542824, LOC123062351, LOC123061734, LOC123078820, LOC123071126, LOC123079488, LOC123182362, LOC123084704, LOC123112552, LOC123122061, LOC123093400,
LOC123070366, LOC123136936, LOC123181134, LOC123081930, LOC123138178
